2-deoxy-D-ribose 1-phosphate degradation in Thinocorus orbignyianus

Class: Carbohydrate degradation. Proteins placed by automatic annotation (unreviewed entries).

Sub-pathway: D-glyceraldehyde 3-phosphate and acetaldehyde from 2-deoxy-alpha-D-ribose 1-phosphate
Step 2 of 2: deoxyribose-phosphate aldolase (EC 4.1.2.4). Genes: Dera (THIORB_R05452, A0A7L1XN33)
  2-deoxy-D-ribose 5-phosphate = D-glyceraldehyde 3-phosphate + acetaldehyde [RHEA:12821]
